GMP biosynthesis via salvage pathway in Erwinia billingiae Eb661

Class: Purine metabolism. Proteins placed by automatic annotation (unreviewed entries).

Sub-pathway: GMP from guanine
Step 1 of 1: hypoxanthine phosphoribosyltransferase (EC 2.4.2.8); xanthine phosphoribosyltransferase (EC 2.4.2.22). Genes: gpt (EbC_08820, D8MNK6)
  GMP + diphosphate = guanine + 5-phospho-alpha-D-ribose 1-diphosphate [RHEA:25424]
  IMP + diphosphate = hypoxanthine + 5-phospho-alpha-D-ribose 1-diphosphate [RHEA:17973]
  XMP + diphosphate = xanthine + 5-phospho-alpha-D-ribose 1-diphosphate [RHEA:10800]

Not placed at a step:
Member: inosine kinase (EC 2.7.1.73). Genes: gsk (EbC_10550, D8MP29)
  guanosine + ATP = GMP + ADP + H(+) [RHEA:27710]
  inosine + ATP = IMP + ADP + H(+) [RHEA:21140]
